# Amino acid metabolism > glutamate group amino acid biosynthesis > glutamate-derived amino acids > ornithine > N-acetylglutamate kinase

Organism: Chenopodium quinoa
Source: MapMan bin assignment (MapMan store resource 546)

Genes assigned to this bin (3):
- aur62004328-ra
- aur62033316-ra
- aur62033343-ra

Identifier: 4.1.1.1.2
Parent bin: Amino acid metabolism > glutamate group amino acid biosynthesis > glutamate-derived amino acids > ornithine
